# Autophagy - other - Ostreococcus tauri
KEGG pathway ota04136
Organism: Ostreococcus tauri (Eukaryotes > Plants > Green algae > Mamiellophyceae)
Projected from a reference pathway through KEGG orthologs, so not all of it need apply to this organism.
Class: Cellular Processes > Transport and catabolism

[Interactions and regulation (reference wiring, genes placed by orthology)]
OT_ostta06g00980 [RAPTOR] binds OT_ostta01g05240 [MTOR].
OT_ostta01g05240 [MTOR] binds OT_ostta06g01955 [MLST8].
The complex of OT_ostta06g00980 [RAPTOR] + OT_ostta01g05240 [MTOR] + OT_ostta06g01955 [MLST8] inhibits the complex of OT_ostta06g01620 [ULK2] + OT_ostta15g01130 [ATG101] by phosphorylation.
The complex of OT_ostta06g00980 [RAPTOR] + OT_ostta01g05240 [MTOR] + OT_ostta06g01955 [MLST8] activates OT_ostta03g05060 [IGBP1].
OT_ostta03g05060 [IGBP1] activates OT_ostta07g01800 [PPP2C].
OT_ostta07g01800 [PPP2C] inhibits the complex of OT_ostta06g01620 [ULK2] + OT_ostta15g01130 [ATG101] by dephosphorylation.
OT_ostta03g01890 [PIK3C3] activates 1-Phosphatidyl-D-myo-inositol by phosphorylation.
OT_ostta06g02615 [ATG10L] activates OT_ostta06g00680 [ATG12].
OT_ostta12g01490 [ATG16L1] binds OT_ostta06g00680 [ATG12].
The complex of OT_ostta12g01490 [ATG16L1] + OT_ostta06g00680 [ATG12] indirectly activates OT_ostta01g05650 [GABARAP].
The complex of OT_ostta12g01490 [ATG16L1] + OT_ostta06g00680 [ATG12] activates OT_ostta06g03810 [ATG3].
OT_ostta06g03810 [ATG3] activates OT_ostta01g05650 [GABARAP].
OT_ostta04g00060 [ATG4] activates OT_ostta01g05650 [GABARAP].
OT_ostta04g00060 [ATG4] inhibits the complex of OT_ostta01g05650 [GABARAP] + Phosphatidylethanolamine.
OT_ostta06g03240 [ATG7] activates OT_ostta06g00680 [ATG12] and OT_ostta01g05650 [GABARAP].

[Genes]
OT_ostta06g00980: Armadillo-type fold [K07204]
OT_ostta01g05240: Phosphatidylinositol 3/4-kinase, conserved site [K07203; EC 2.7.11.1]
OT_ostta06g01955: G-protein beta WD-40 repeat [K08266]
OT_ostta06g01620: Serine/threonine-protein kinase, active site [K08269; EC 2.7.11.1]
OT_ostta15g01130: Autophagy-related protein 1010 [K19730]
OT_ostta03g05060: TAP42-like protein [K17606]
OT_ostta07g01800: Serine/threonine-specific protein phosphatase/bis(5-nucleosyl)-tetraphosphatase [K04382; EC 3.1.3.16]
OT_ostta05g02700: Autophagy-related protein 9 [K17907]
OT_ostta04g02790: Autophagy-related protein 2 [K17906]
OT_ostta06g00610: WD40/YVTN repeat-like-containing domain [K17908]
OT_ostta04g04650: Beclin family [K08334]
OT_ostta03g01890: Phosphatidylinositol 3/4-kinase, conserved site [K00914; EC 2.7.1.137]
OT_ostta03g04140: Armadillo-type fold [K08333; EC 2.7.11.1]
OT_ostta06g00680: Ubiquitin-like protein Atg12 [K08336]
OT_ostta12g01490: WD40/YVTN repeat-like-containing domain [K17890]
OT_ostta06g03240: Ubiquitin-like modifier-activating enzyme Atg7 [K08337]
OT_ostta06g02615: hypothetical protein [K17888]
OT_ostta06g03810: Autophagy-related protein 3, N-terminal [K08343]
OT_ostta01g05650: Autophagy-related protein Atg8 family [K08341]
OT_ostta04g00060: Peptidase C54 [K08342; EC 3.4.22.-]
